Organism: Helianthus annuus
Source: MapMan bin assignment (PLAZA 5.0)

Genes assigned to this bin (1):
- HanXRQChr17g0560221

MapMan bin: DNA damage response > nucleotide excision repair (NER) > multi-functional TFIIh complex > core module > subunit TFB2
Identifier: 14.6.3.2.5
Parent bin: DNA damage response > nucleotide excision repair (NER) > multi-functional TFIIh complex > core module
